EMBL GEMs Amycolatopsis japonica MG417 CF17: Pentose phosphate pathway
Organism: Amycolatopsis japonica MG417 CF17
10 reactions and 14 genes.
The model file names no subsystems; reactions are grouped by the subsystem or pathway that their identifiers have in BiGG, VMH, KEGG or MetaCyc, so a group may be only a fragment of its pathway.

1. Glucose 6-phosphate dehydrogenase, EC 1.1.1.49
   D-Glucose 6-phosphate + NADP+ ⇌ 6-phospho-D-glucono-1,5-lactone + H+ + NADPH  (cytosol)
   Genes: zwf

2. 6-phosphogluconolactonase, EC 3.1.1.31
   6-phospho-D-glucono-1,5-lactone + H2O → 6-Phospho-D-gluconate + H+  (cytosol)
   Genes: AJAP_RS13930 or pgl

3. 6-phosphogluconate dehydratase, EC 4.2.1.12
   6-Phospho-D-gluconate → 2-Dehydro-3-deoxy-D-gluconate 6-phosphate + H2O  (cytosol)
   Genes: AJAP_RS11850 or edd

4. 2-dehydro-3-deoxy-phosphogluconate aldolase, EC 4.1.2.55
   2-Dehydro-3-deoxy-D-gluconate 6-phosphate → Glyceraldehyde 3-phosphate + Pyruvate  (cytosol)
   Genes: eda

5. Transaldolase, EC 2.2.1.2
   Glyceraldehyde 3-phosphate + Sedoheptulose 7-phosphate ⇌ D-Erythrose 4-phosphate + D-Fructose 6-phosphate  (cytosol)
   Genes: tal

6. Transketolase, EC 2.2.1.1
   D-Erythrose 4-phosphate + D-Xylulose 5-phosphate ⇌ D-Fructose 6-phosphate + Glyceraldehyde 3-phosphate  (cytosol)
   Genes: tkt

7. Transketolase, EC 2.2.1.1
   Alpha-D-Ribose 5-phosphate + D-Xylulose 5-phosphate ⇌ Glyceraldehyde 3-phosphate + Sedoheptulose 7-phosphate  (cytosol)
   Genes: tkt

8. Phosphogluconate dehydrogenase, EC 1.1.1.44
   6-Phospho-D-gluconate + NADP+ → CO2 + NADPH + D-Ribulose 5-phosphate  (cytosol)
   Genes: gnd or gndA

9. Ribulose 5-phosphate 3-epimerase, EC 5.1.3.1
   D-Ribulose 5-phosphate ⇌ D-Xylulose 5-phosphate  (cytosol)
   Genes: rpe

10. Ribose-5-phosphate isomerase, EC 5.3.1.6
   Alpha-D-Ribose 5-phosphate ⇌ D-Ribulose 5-phosphate  (cytosol)
   Genes: AJAP_RS29485 or AJAP_RS38450 or AJAP_RS06785